One subsystem of EMBL GEMs Halocynthiibacter namhaensis RA2 3, a genome-scale metabolic model of Halocynthiibacter namhaensis RA2 3: 11 reactions and 9 genes.
The model file names no subsystems; reactions are grouped by the subsystem or pathway that their identifiers have in BiGG, VMH, KEGG or MetaCyc, so a group may be only a fragment of its pathway.

1. Murein D,D-carboxypeptidase (murein5p3p) (periplasm), EC 3.4.16.4
   H2O + Two linked disacharide pentapeptide and tripeptide murein units (uncrosslinked, middle of chain) -> D-Alanine + Two linked disacharide tetrapeptide and tripeptide murein units (uncrosslinked, middle of chain)  (periplasm)
   Genes: WP_039017461.1 or WP_039020112.1 or WP_082005722.1

2. Murein polymerizing transglycosylase
   2 Undecaprenyl-diphospho-N-acetylmuramoyl-(N-acetylglucosamine)-L-ala-D-glu-meso-2,6-diaminopimeloyl-D-ala-D-ala [cytosol] -> 2 H+ [cytosol] + 2 Undecaprenyl diphosphate [cytosol] + Two linked disacharide pentapeptide murein units (uncrosslinked, middle of chain) [periplasm]
   Genes: WP_039018775.1 or WP_039019995.1 or WP_082005768.1 or (WP_039018670.1 and WP_039018775.1)

3. Murein crosslinking transpeptidase 1A:(A2pm->D-ala) (periplasm)
   Two linked disacharide pentapeptide murein units (uncrosslinked, middle of chain) -> D-Alanine + Two disacharide linked murein units, pentapeptide crosslinked tetrapeptide (A2pm->D-ala) (middle of chain)  (periplasm)
   Genes: WP_039016926.1 or WP_039018775.1

4. Murein D,D-carboxypeptidase (murein5px4p) (periplasm), EC 3.4.16.4
   H2O + Two disacharide linked murein units, pentapeptide crosslinked tetrapeptide (A2pm->D-ala) (middle of chain) -> D-Alanine + Two disacharide linked murein units, tetrapeptide corsslinked tetrapeptide (A2pm->D-ala) (middle of chain)  (periplasm)
   Genes: WP_039017461.1 or WP_039020112.1 or WP_082005722.1

5. Murein crosslinking transpeptidase 1B:(A2pm->A2pm) (periplasm)
   Two linked disacharide pentapeptide murein units (uncrosslinked, middle of chain) -> D-Alanyl-D-alanine + Two disacharide linked murein units, pentapeptide corsslinked tripeptide (A2pm->A2pm) (middle of chain)  (periplasm)
   Genes: WP_039016926.1 or WP_039018775.1

6. Murein L,D-carboxypeptidase (murein5px3p) (periplasm), EC 3.4.17.13
   H2O + Two disacharide linked murein units, pentapeptide corsslinked tripeptide (A2pm->A2pm) (middle of chain) -> D-Alanyl-D-alanine + Two disacharide linked murein units, tripeptide crosslinked tripeptide (A2pm->A2pm) (middle of chain)  (periplasm)

7. Murein D,D-carboxypeptidase (murein5p5p) (periplasm), EC 3.4.16.4
   H2O + Two linked disacharide pentapeptide murein units (uncrosslinked, middle of chain) -> D-Alanine + Two linked disacharide pentapeptide and tetrapeptide murein units (uncrosslinked, middle of chain)  (periplasm)
   Genes: WP_039017461.1 or WP_039020112.1 or WP_082005722.1

8. Murein D,D-carboxypeptidase (murein5p4p) (periplasm), EC 3.4.16.4
   H2O + Two linked disacharide pentapeptide and tetrapeptide murein units (uncrosslinked, middle of chain) -> D-Alanine + Two linked disacharide tetrapeptide murein units (uncrosslinked, middle of chain)  (periplasm)
   Genes: WP_039017461.1 or WP_039020112.1 or WP_082005722.1

9. Murein polymerizing transglycosylase 2 (three linked units)
   Undecaprenyl-diphospho-N-acetylmuramoyl-(N-acetylglucosamine)-L-ala-D-glu-meso-2,6-diaminopimeloyl-D-ala-D-ala [cytosol] + Two linked disacharide pentapeptide murein units (uncrosslinked, middle of chain) [periplasm] -> H+ [cytosol] + Undecaprenyl diphosphate [cytosol] + Three linked disacharide pentapeptide murein units (uncrosslinked, middle of chain) [periplasm]
   Genes: WP_039018775.1 or WP_082005711.1 or (WP_039018670.1 and WP_039018775.1)

10. Murein crosslinking transpeptidase 1A:(A2pm->D-ala) (periplasm)
   Three linked disacharide pentapeptide murein units (uncrosslinked, middle of chain) -> 2 D-Alanine + Three disacharide linked murein units (pentapeptide crosslinked tetrapeptide (A2pm->D-ala) tetrapeptide corsslinked tetrapeptide (A2pm->D-ala)) (middle of chain)  (periplasm)
   Genes: WP_039016926.1 or WP_039018775.1

11. Murein D,D-carboxypeptidase (murein5px4px4p) (periplasm), EC 3.4.16.4
   H2O + Three disacharide linked murein units (pentapeptide crosslinked tetrapeptide (A2pm->D-ala) tetrapeptide corsslinked tetrapeptide (A2pm->D-ala)) (middle of chain) -> D-Alanine + Three disacharide linked murein units (tetrapeptide crosslinked tetrapeptide (A2pm->D-ala) & tetrapeptide corsslinked tetrapeptide (A2pm->D-ala)) (middle of chain)  (periplasm)
   Genes: WP_039017461.1 or WP_039020112.1 or WP_082005722.1

Genes: WP_039016926.1, WP_039018775.1, WP_039017461.1, WP_039020112.1, WP_082005722.1, WP_039019995.1, WP_082005768.1, WP_039018670.1, WP_082005711.1

Subsystem: Murein Biosynthesis